Protein pupylation in Actinocrispum wychmicini

Class: Protein modification. Proteins placed by automatic annotation (unreviewed entries).

Other members. Genes: pafA (EV192_110128, A0A4R2JBS7), pafA (EV192_1011738, A0A4R2K7J3)
